Organism: Humibacillus xanthopallidus. Proteins placed by automatic annotation (unreviewed entries).

Other members. Genes: efp (FBY41_3696, A0A543HJ23)

Pathway: polypeptide chain elongation (protein biosynthesis) in Humibacillus xanthopallidus.
